EMBL GEMs Aidingimonas halophila DSM 19219: Transport, Outer Membrane Porin
Organism: Aidingimonas halophila DSM 19219
158 reactions and 5 genes.
The model file names no subsystems; reactions are grouped by the subsystem or pathway that their identifiers have in BiGG, VMH, KEGG or MetaCyc, so a group may be only a fragment of its pathway.

- 2,3-diaminopropionate [extracellular space] ⇌ 2,3-diaminopropionate [periplasm]. 2,3-diaminopropionate transport via diffusion, encoded by WP_092567801.1.
- 3,4-Dihydroxyphenylacetaldehyde [extracellular space] ⇌ 3,4-Dihydroxyphenylacetaldehyde [periplasm]. Dihydroxyphenylacetaldehyde transport via diffusion (extracellular to periplasm), encoded by WP_092567801.1.
- 3 Hydroxyphenylacetic acid [extracellular space] ⇌ 3 Hydroxyphenylacetic acid [periplasm]. 3 hydroxyphenylacetic acid transport via diffusion extracellular to periplasm, encoded by WP_092567801.1 or WP_092567827.1.
- 3-Hydroxypropanoate [extracellular space] ⇌ 3-Hydroxypropanoate [periplasm]. 3-hydroxypropionate transport via diffusion (extracellular to periplasm), encoded by WP_092567801.1.
- L-alanine-D-glutamate-meso-2,6-diaminoheptanedioate [extracellular space] ⇌ L-alanine-D-glutamate-meso-2,6-diaminoheptanedioate [periplasm]. LalaDgluMdap (tripeptide) transport via diffusion (extracellular to periplasm), encoded by WP_092567801.1.
- L-alanine-D-glutamate-meso-2,6-diaminoheptanedioate-D-alanine [extracellular space] ⇌ L-alanine-D-glutamate-meso-2,6-diaminoheptanedioate-D-alanine [periplasm]. LalaDgluMdapDala (pentapeptide) transport via diffusion (extracellular to periplasm), encoded by WP_092567801.1.
- 4-Aminobutanoate [extracellular space] ⇌ 4-Aminobutanoate [periplasm]. 4-aminobutyrate transport via diffusion (extracellular to periplasm), encoded by WP_092567801.1.
- Acetoacetate [extracellular space] ⇌ Acetoacetate [periplasm]. Acetoacetate transport via diffusion (extracellular to periplasm), encoded by WP_092567801.1.
- Acetaldehyde [extracellular space] ⇌ Acetaldehyde [periplasm]. Acetaldehyde transport via diffusion (extracellular to periplasm), encoded by WP_092567801.1.
- O-Acetyl-L-serine [extracellular space] ⇌ O-Acetyl-L-serine [periplasm]. O-Acetyl-L-serine transport via diffusion (extracellular to periplasm), encoded by WP_092567801.1.
- Acetate [extracellular space] ⇌ Acetate [periplasm]. Acetate transport via diffusion (extracellular to periplasm), encoded by WP_092567801.1 or WP_092569917.1.
- Adenine [extracellular space] ⇌ Adenine [periplasm]. Adenine transport via diffusion (extracellular to periplasm), encoded by WP_092567801.1.
- Agmatine [extracellular space] ⇌ Agmatine [periplasm]. Agmatine transport via diffusion (extracellular to periplasm), encoded by WP_092567801.1.
- D-Alanyl-D-alanine [extracellular space] ⇌ D-Alanyl-D-alanine [periplasm]. D-alanyl-D-alanine (DalaDala) transport via diffusion (extracellular to periplasm), encoded by WP_092567801.1.
- L-Alanine [extracellular space] ⇌ L-Alanine [periplasm]. L-alanine transport via diffusion (extracellular to periplasm), encoded by WP_092567801.1.
- Allantoin [extracellular space] ⇌ Allantoin [periplasm]. Allantoin transport via diffusion (extracellular to periplasm), encoded by WP_092567801.1.
- N-Acetyl-D-glucosamine(anhydrous)N-Acetylmuramic acid [extracellular space] ⇌ N-Acetyl-D-glucosamine(anhydrous)N-Acetylmuramic acid [periplasm]. GlcNAc-anhMurNAc transport via diffusion (extracellular to periplasm), encoded by WP_092567801.1.
- L-Arabinose [extracellular space] ⇌ L-Arabinose [periplasm]. L-arabinose transport via diffusion (extracellular to periplasm), encoded by WP_092567801.1.
- L-Arginine [extracellular space] ⇌ L-Arginine [periplasm]. L-arginine transport via diffusion (extracellular to periplasm), encoded by WP_092567801.1.
- L-Asparagine [extracellular space] ⇌ L-Asparagine [periplasm]. L-asparagine transport via diffusion (extracellular to periplasm), encoded by WP_092567801.1.
- L-Aspartate [extracellular space] ⇌ L-Aspartate [periplasm]. L-aspartate transport via diffusion (extracellular to periplasm), encoded by WP_092567801.1.
- Butyrate (n-C4:0) [extracellular space] ⇌ Butyrate (n-C4:0) [periplasm]. Butyrate transport via diffusion (extracellular to periplasm), encoded by WP_092567801.1 or WP_092569917.1.
- Calcium [extracellular space] ⇌ Calcium [periplasm]. Calcium (Ca+2) transport via diffusion (extracellular to periplasm) (EC 3.6.3.8), encoded by WP_092567801.1 or WP_092569917.1.
- Cadmium [extracellular space] ⇌ Cadmium [periplasm]. Cadmium (Cd+2) transport via diffusion (extracellular to periplasm), encoded by WP_092567801.1 or WP_092569917.1.
- Cys-Gly [extracellular space] ⇌ Cys-Gly [periplasm]. L-Cysteinylglycine transport via diffusion (extracellular to periplasm), encoded by WP_092567801.1.
- Choline [extracellular space] ⇌ Choline [periplasm]. Choline transport via diffusion (extracellular to periplasm), encoded by WP_092567801.1.
- N,N'-diacetylchitobiose [extracellular space] ⇌ N,N'-diacetylchitobiose [periplasm]. Chitobiose transport via diffusion (extracellular to periplasm), encoded by WP_092567801.1.
- Cellobiose [extracellular space] ⇌ Cellobiose [periplasm]. Cellobiose transport transport via diffusion extracellular to periplasm, encoded by WP_092567801.1 or WP_092567827.1.
- Cellobiose [periplasm] → Cellobiose [cytosol]. Cellobiose transport via permease, no gene assigned.
- Chloride [extracellular space] ⇌ Chloride [periplasm]. Chloride (Cl-1) transport via diffusion (extracellular to periplasm), encoded by WP_092567801.1 or WP_092569917.1.
- Chloramphenicol [extracellular space] ⇌ Chloramphenicol [periplasm]. Chloramphenicol transport via diffusion (extracellular to periplasm), encoded by WP_092567801.1.
- CO2 [extracellular space] ⇌ CO2 [periplasm]. CO2 transport via diffusion (extracellular to periplasm), encoded by WP_092567801.1 or WP_092569917.1.
- Co2+ [extracellular space] ⇌ Co2+ [periplasm]. Cobalt (Co+2) transport via diffusion (extracellular to periplasm), encoded by WP_092567801.1 or WP_092569917.1.
- L-Carnitine [extracellular space] ⇌ L-Carnitine [periplasm]. L-carnitine transport via diffusion (extracellular to periplasm), encoded by WP_092567801.1.
- Cu2+ [extracellular space] ⇌ Cu2+ [periplasm]. Copper (Cu+2) transport via diffusion (extracellular to periplasm), encoded by WP_092567801.1 or WP_092569917.1.
- Cu+ [extracellular space] ⇌ Cu+ [periplasm]. Copper (Cu+1) transport via diffusion (extracellular to periplasm), encoded by WP_092567801.1 or WP_092569917.1.
- Cyanate [extracellular space] ⇌ Cyanate [periplasm]. Cyanate transport via diffusion (extracellular to periplasm), encoded by WP_092567801.1.
- D-Cysteine [extracellular space] ⇌ D-Cysteine [periplasm]. D-cysteine transport via diffusion (extracellular to periplasm), encoded by WP_092567801.1.
- L-Cysteine [extracellular space] ⇌ L-Cysteine [periplasm]. L-cysteine transport via diffusion (extracellular to periplasm), encoded by WP_092567801.1.
- Cytidine [extracellular space] ⇌ Cytidine [periplasm]. Cytidine transport via diffusion (extracellular to periplasm), encoded by WP_092567801.1.
- D-Alanine [extracellular space] ⇌ D-Alanine [periplasm]. D-Alanine transport via diffusion (extracellular to periplasm), encoded by WP_092567801.1.
- D Arabinose [extracellular space] ⇌ D Arabinose [periplasm]. D-arabinose transport via diffusion (extracellular to periplasm), encoded by WP_092567801.1 or WP_092567827.1.
- Decanoate (n-C10:0) [extracellular space] ⇌ Decanoate (n-C10:0) [periplasm]. Decanoate transport via diffusion (extracellular to periplasm), encoded by WP_092567801.1.
- Dihydroxyacetone [extracellular space] ⇌ Dihydroxyacetone [periplasm]. Dihydroxyacetone transport via diffusion (extracellular to periplasm), encoded by WP_092567801.1.
- Dimethyl sulfoxide [extracellular space] ⇌ Dimethyl sulfoxide [periplasm]. Dimethyl sulfoxide transport via diffusion (extracellular to periplasm), encoded by WP_092567801.1.
- Dimethyl sulfide [extracellular space] ⇌ Dimethyl sulfide [periplasm]. Dimethyl sulfide transport via diffusion (extracellular to periplasm), encoded by WP_092567801.1.
- Dopamine [extracellular space] ⇌ Dopamine [periplasm]. Dopamine transport via diffusion (extracellular to periplasm), encoded by WP_092567801.1.
- Doxorubicin [extracellular space] ⇌ Doxorubicin [periplasm]. Doxorubicin transport via diffusion (extracellular to periplasm), encoded by WP_092567801.1.
- Ethanol [extracellular space] ⇌ Ethanol [periplasm]. Ethanol transport via diffusion (extracellular to periplasm), encoded by WP_092567801.1 or WP_092569917.1.
- Formaldehyde [extracellular space] ⇌ Formaldehyde [periplasm]. Formaldehyde transport via diffusion (extracellular to periplasm), encoded by WP_092567801.1.
- Fe2+ [extracellular space] ⇌ Fe2+ [periplasm]. Iron (II) transport via diffusion (extracellular to periplasm), encoded by WP_092567801.1 or WP_092569917.1.
- Fe3+ [extracellular space] ⇌ Fe3+ [periplasm]. Iron (III) transport via diffusion (extracellular to periplasm), encoded by WP_092567801.1 or WP_092569917.1.
- Formate [extracellular space] ⇌ Formate [periplasm]. Formate transport via diffusion (extracellular to periplasm), encoded by WP_092567801.1 or WP_092569917.1.
- D-Fructose [extracellular space] ⇌ D-Fructose [periplasm]. D-fructose transport via diffusion (extracellular to periplasm), encoded by WP_092567801.1.
- D-Fructuronate [extracellular space] ⇌ D-Fructuronate [periplasm]. D-fructuronate transport via diffusion (extracellular), encoded by WP_092567801.1.
- Fumarate [extracellular space] ⇌ Fumarate [periplasm]. Fumarate transport via diffusion (extracellular to periplasm), encoded by WP_092567801.1.
- Fusidic acid [extracellular space] ⇌ Fusidic acid [periplasm]. Fusidic acid transport via diffusion (extracellular to periplasm), encoded by WP_092567801.1.
- Sn-Glycero-3-phosphocholine [extracellular space] ⇌ Sn-Glycero-3-phosphocholine [periplasm]. Glycero-3-phosphocholine transport via diffusion (extracellular to periplasm), encoded by WP_092567801.1.
- Sn-Glycero-3-phosphoethanolamine [extracellular space] ⇌ Sn-Glycero-3-phosphoethanolamine [periplasm]. Glycero-3-phosphoethanolamine transport via diffusion (extracellular to periplasm), encoded by WP_092567801.1.
- Glycerophosphoglycerol [extracellular space] ⇌ Glycerophosphoglycerol [periplasm]. Glycerophoglycerol transport via diffusion (extracellular to periplasm), encoded by WP_092567801.1.
- Sn-Glycero-3-phospho-1-inositol [extracellular space] ⇌ Sn-Glycero-3-phospho-1-inositol [periplasm]. Glycero-3-phospho-1-inositol transport via diffusion (extracellular to periplasm), encoded by WP_092567801.1.
- Glycerophosphoserine [extracellular space] ⇌ Glycerophosphoserine [periplasm]. Glycerophosphserine transport via diffusion (extracellular to periplasm), encoded by WP_092567801.1.
- Beta D-Galactose [extracellular space] ⇌ Beta D-Galactose [periplasm]. Beta D-galactose transport via diffusion (extracellular to periplasm), encoded by WP_092567801.1.
- D-Galactonate [extracellular space] ⇌ D-Galactonate [periplasm]. D-galactonate transport via diffusion (extracellular to periplasm), encoded by WP_092567801.1.
- D-Galactarate [extracellular space] ⇌ D-Galactarate [periplasm]. D-galactarte transport via diffusion (extracellular to periplasm), encoded by WP_092567801.1.
- D-Galactose [extracellular space] ⇌ D-Galactose [periplasm]. D-galactose transport via diffusion (extracellular to periplasm), encoded by WP_092567801.1.
- D-Gluconate [extracellular space] ⇌ D-Gluconate [periplasm]. D-gluconate transport via diffusion (extracellular to periplasm), encoded by WP_092567801.1.
- D-Glucarate [extracellular space] ⇌ D-Glucarate [periplasm]. D-glucarate transport via diffusion (extracellular to periplasm), encoded by WP_092567801.1.
- D-Glucose [extracellular space] ⇌ D-Glucose [periplasm]. Glucose transport via diffusion (extracellular to periplasm), encoded by WP_092567801.1.
- D-Glucuronate [extracellular space] ⇌ D-Glucuronate [periplasm]. D-glucuronat transport via diffusion (extracellular to periplasm), encoded by WP_092567801.1 or WP_092569917.1.
- L-Glutamine [extracellular space] ⇌ L-Glutamine [periplasm]. L-glutamine transport via diffusion (extracellular to periplasm), encoded by WP_092567801.1.
- L-Glutamate [extracellular space] ⇌ L-Glutamate [periplasm]. L-glutamate transport via diffusion (extracellular to periplasm), encoded by WP_092567801.1.
- Glycine betaine [extracellular space] ⇌ Glycine betaine [periplasm]. Glycine betaine transport via diffusion (extracellular to periplasm), encoded by WP_092567801.1.
- Glycerol 2-phosphate [extracellular space] ⇌ Glycerol 2-phosphate [periplasm]. Glycerol-2-phosphate transport via diffusion (extracellular to periplasm), encoded by WP_092567801.1.
- Glycerol 3-phosphate [extracellular space] ⇌ Glycerol 3-phosphate [periplasm]. Glycerol-3-phosphate transport via diffusion (extracellular to periplasm), encoded by WP_092567801.1.
- Glycolate [extracellular space] ⇌ Glycolate [periplasm]. Glycolate transport via diffusion (extracellular to periplasm), encoded by WP_092567801.1.
- Glycerol [extracellular space] ⇌ Glycerol [periplasm]. Glycerol transport via diffusion (extracellular to periplasm), encoded by WP_092567801.1 or WP_092569917.1.
- Glycine [extracellular space] ⇌ Glycine [periplasm]. Glycine transport via diffusion (extracellular to periplasm), encoded by WP_092567801.1.
- Reduced glutathione [extracellular space] ⇌ Reduced glutathione [periplasm]. Glutathione transport via diffusion (extracellular to periplasm), encoded by WP_092567801.1.
- Hydrogen peroxide [extracellular space] ⇌ Hydrogen peroxide [periplasm]. Hydrogen peroxide transport via diffusion (external), encoded by WP_092567801.1.
- H2O [extracellular space] ⇌ H2O [periplasm]. H2O transport via diffusion (extracellular to periplasm), encoded by WP_092567801.1 or WP_092569026.1 or WP_092569917.1 (can also be spontaneous).
- Hydrogen sulfide [extracellular space] ⇌ Hydrogen sulfide [periplasm]. H2s transport via diffusion (extracellular to periplasm), encoded by WP_092567801.1.
- H2 [extracellular space] ⇌ H2 [periplasm]. Hydrogen transport via diffusion (extracellular to periplasm), encoded by WP_092567801.1 or WP_092569917.1.
- 3-hydroxycinnamic acid [extracellular space] ⇌ 3-hydroxycinnamic acid [periplasm]. 3-hydroxycinnamic acid transport via diffusion (extracellular to periplasm), encoded by WP_092567801.1.
- Hg2+ [extracellular space] ⇌ Hg2+ [periplasm]. Mercury (Hg+2) transport via diffusion (extracellular to periplasm), encoded by WP_092567801.1.
- L-Histidine [extracellular space] ⇌ L-Histidine [periplasm]. L-histidine transport via diffusion (extracellular to periplasm), encoded by WP_092567801.1.
- L-Homoserine [extracellular space] ⇌ L-Homoserine [periplasm]. L-homoserine transport via diffusion (extracellular to periplasm), encoded by WP_092567801.1.
- 3-(3-hydroxy-phenyl)propionate [extracellular space] ⇌ 3-(3-hydroxy-phenyl)propionate [periplasm]. 3-(3-hydroxyphenyl)propionate transport via diffusion (extracellular to periplasm), encoded by WP_092567801.1.
- H+ [extracellular space] ⇌ H+ [periplasm]. Proton transport via diffusion (extracellular to periplasm), encoded by WP_092567801.1 or WP_092569917.1.
- Hexanoate (n-C6:0) [extracellular space] ⇌ Hexanoate (n-C6:0) [periplasm]. Hexanoate transport via diffusion (extracellular to periplasm), encoded by WP_092567801.1.
- Hypoxanthine [extracellular space] ⇌ Hypoxanthine [periplasm]. Hypoxanthine transport via diffusion (extracellular to periplasm), encoded by WP_092567801.1 or WP_092569917.1.
- L-Isoleucine [extracellular space] ⇌ L-Isoleucine [periplasm]. L-isoleucine transport via diffusion (extracellular to periplasm), encoded by WP_092567801.1 or WP_092569917.1.
- Indole [extracellular space] ⇌ Indole [periplasm]. Indole transport via diffusion (extracellular to periplasm), encoded by WP_092567801.1.
- Myo-Inositol [extracellular space] ⇌ Myo-Inositol [periplasm]. Inositol transport via diffusion (extracellular to periplasm), encoded by WP_092567801.1.
- Potassium [extracellular space] ⇌ Potassium [periplasm]. Potassium transport via diffusion (extracellular to periplasm), encoded by WP_092567801.1 or WP_092569917.1.
- L-alanine-L-glutamate [extracellular space] ⇌ L-alanine-L-glutamate [periplasm]. L-alanyl-L-glutamate transport via diffusion (extracellular to periplasm), encoded by WP_092567801.1.
- Lactose [extracellular space] ⇌ Lactose [periplasm]. Lactose transport via diffusion (extracellular to periplasm), encoded by WP_092567801.1.
- L-Leucine [extracellular space] ⇌ L-Leucine [periplasm]. L-leucine transport via diffusion (extracellular to periplasm), encoded by WP_092567801.1 or WP_092569917.1.
- L-Lysine [extracellular space] ⇌ L-Lysine [periplasm]. L-lysine transport via diffusion (extracellular to periplasm), encoded by WP_092567801.1 or WP_092569917.1.
- D-Malate [extracellular space] ⇌ D-Malate [periplasm]. D-Malate transport via diffusion (extracellular to periplasm), encoded by WP_092567801.1.
- L-Malate [extracellular space] ⇌ L-Malate [periplasm]. Malate transport via diffusion (extracellular to periplasm), encoded by WP_092567801.1.
- Melibiose [extracellular space] ⇌ Melibiose [periplasm]. Melibiose transport via diffusion (extracellular to periplasm), encoded by WP_092567801.1.
- Methanol [extracellular space] ⇌ Methanol [periplasm]. Methanol transport via diffusion (extracellular to periplasm), encoded by WP_092567801.1 or WP_092569917.1.
- L-Methionine [extracellular space] ⇌ L-Methionine [periplasm]. L-methionine transport via diffusion (extracellular to periplasm), encoded by WP_092567801.1.
- Magnesium [extracellular space] ⇌ Magnesium [periplasm]. Magnesium (Mg+2) transport via diffusion (extracellular to periplasm), encoded by WP_092567801.1 or WP_092569917.1.
- Minocycline [extracellular space] ⇌ Minocycline [periplasm]. Minocycline transport via diffusion (extracellular to periplasm), encoded by WP_092567801.1.
- Mn2+ [extracellular space] ⇌ Mn2+ [periplasm]. Manganese (Mn+2) transport via diffusion (extracellular to periplasm), encoded by WP_092567801.1 or WP_092569917.1.
- Molybdate [extracellular space] ⇌ Molybdate [periplasm]. Molybdate transport via diffusion (extracellular to periplasm), encoded by WP_092567801.1 or WP_092569917.1.
- Nitrous oxide [extracellular space] ⇌ Nitrous oxide [periplasm]. Nitrious oxide transport via diffusion (extracellular to periplasm), encoded by WP_092567801.1.
- Nicotinate [extracellular space] ⇌ Nicotinate [periplasm]. Nicotinic acid transport via diffusion (extracellular to periplasm), encoded by WP_092567801.1.
- Sodium [extracellular space] ⇌ Sodium [periplasm]. Sodium transport via diffusion (extracellular to periplasm), encoded by WP_092567801.1 or WP_092569917.1.
- Ammonium [extracellular space] ⇌ Ammonium [periplasm]. Ammonia transport via diffusion (extracellular to periplasm), encoded by WP_092567801.1 or WP_092569917.1 (can also be spontaneous).
- Nickel [extracellular space] ⇌ Nickel [periplasm]. Nickel transport via diffusion (extracellular to periplasm), encoded by WP_092567801.1 or WP_092569917.1.
- NMN [extracellular space] ⇌ NMN [periplasm]. NMN transport via diffusion (extracellular to periplasm), encoded by WP_092567801.1.
- Nitrite [extracellular space] ⇌ Nitrite [periplasm]. Nitrite transport via diffusion (extracellular to periplasm), encoded by WP_092567801.1 or WP_092569917.1.
- Nitrate [extracellular space] ⇌ Nitrate [periplasm]. Nitrate transport via diffusion (extracellular to periplasm), encoded by WP_092567801.1 or WP_092569917.1.
- Nitric oxide [extracellular space] ⇌ Nitric oxide [periplasm]. Nitric oxide transport via diffusion (extracellular to periplasm), encoded by WP_092567801.1.
- O2 [extracellular space] ⇌ O2 [periplasm]. Oxygen transport via diffusion (extracellular to periplasm), encoded by WP_092567801.1.
- Oxaloacetate [extracellular space] ⇌ Oxaloacetate [periplasm]. Oxaloacetate transport via diffusion extracellular to periplasm (EC 5.3.2.2), encoded by WP_092567801.1.
- Octanoate (n-C8:0) [extracellular space] ⇌ Octanoate (n-C8:0) [periplasm]. Octanoate transport via diffusion (extracellular to periplasm), encoded by WP_092567801.1.
- Ornithine [extracellular space] ⇌ Ornithine [periplasm]. Ornithine transport via diffusion (extracellular to periplasm), encoded by WP_092567801.1.
- Orotate [extracellular space] ⇌ Orotate [periplasm]. Orotate transport via diffusion (extracellular to periplasm), encoded by WP_092567801.1.
- Phenylacetaldehyde [extracellular space] ⇌ Phenylacetaldehyde [periplasm]. Phenethylacetaldehyde transport via diffusion (extracellular to periplasm), encoded by WP_092567801.1.
- Phosphate [extracellular space] ⇌ Phosphate [periplasm]. Phosphate transport via diffusion (extracellular to periplasm), encoded by WP_092567801.1 or WP_092569917.1.
- Propionate (n-C3:0) [extracellular space] ⇌ Propionate (n-C3:0) [periplasm]. Propionate transport via diffusion, encoded by WP_092567801.1 or WP_092569917.1.
- Phenylpropanoate [extracellular space] ⇌ Phenylpropanoate [periplasm]. 3-phenylpropionate transport via diffusion (extracellular to periplasm), encoded by WP_092567801.1.
- L-Prolinylglycine [extracellular space] ⇌ L-Prolinylglycine [periplasm]. L-Prolinylglycine transport via diffusion (extracellular to periplasm), encoded by WP_092567801.1.
- L-Proline [extracellular space] ⇌ L-Proline [periplasm]. L-proline transport via diffusion (extracellular to periplasm), encoded by WP_092567801.1.
- Putrescine [extracellular space] ⇌ Putrescine [periplasm]. Putrescine transport via diffusion (extracellular to periplasm), encoded by WP_092567801.1.
- Pyruvate [extracellular space] ⇌ Pyruvate [periplasm]. Pyruvate transport via diffusion (extracellular to periplasm), encoded by WP_092567801.1 or WP_092569917.1.
- Quinate [extracellular space] ⇌ Quinate [periplasm]. Quinate transport via diffusion (extracellular to periplasm), encoded by WP_092567801.1.
- Raffinose [extracellular space] ⇌ Raffinose [periplasm]. Raffinose transport transport via diffusion extracellular to periplasm, encoded by WP_092567801.1 or WP_092567827.1.
- D-Ribose [extracellular space] ⇌ D-Ribose [periplasm]. Ribose transport via diffusion (extracellular to periplasm), encoded by WP_092567801.1.
- L-Serine [extracellular space] ⇌ L-Serine [periplasm]. L-serine transport via diffusion (extracellular to periplasm), encoded by WP_092567801.1.
- Sulfite [extracellular space] ⇌ Sulfite [periplasm]. Sulfite transport via diffusion (extracellular to periplasm), encoded by WP_092567801.1 or WP_092569917.1.
- Sulfate [extracellular space] ⇌ Sulfate [periplasm]. Sulfate transport via diffusion (extracellular to periplasm), encoded by WP_092567801.1 or WP_092569917.1.
- Spermidine [extracellular space] ⇌ Spermidine [periplasm]. Spermidine transport via diffusion (extracellular to periplasm), encoded by WP_092567801.1.
- Succinate [extracellular space] ⇌ Succinate [periplasm]. Succinate transport via diffusion (extracellular to periplasm), encoded by WP_092567801.1.
- Sucrose [extracellular space] ⇌ Sucrose [periplasm]. Sucrose transport transport via diffusion (extracellular to periplasm), encoded by WP_092567801.1 or WP_092567894.1.
- Sucrose [periplasm] → Sucrose [cytosol]. Sucrose transport via permease, no gene assigned.
- D-tartrate [extracellular space] ⇌ D-tartrate [periplasm]. D-tartrate transport via diffusion (extracellular to periplasm), encoded by WP_092567801.1.
- Taurine [extracellular space] ⇌ Taurine [periplasm]. Taurine transport via diffusion (extracellular to periplasm), encoded by WP_092567801.1 or WP_092569917.1.
- Tetrathionate [extracellular space] ⇌ Tetrathionate [periplasm]. Tetrathionate transport via diffusion extracellular to periplasm, encoded by WP_092567801.1.
- Thymidine [extracellular space] ⇌ Thymidine [periplasm]. Thymidine transport via diffusion (extracellular to periplasm), encoded by WP_092567801.1.
- Thiamin [extracellular space] ⇌ Thiamin [periplasm]. Thiamine transport via diffusion (extracellular to periplasm), encoded by WP_092567801.1.
- L-Threonine [extracellular space] ⇌ L-Threonine [periplasm]. L-threonine transport via diffusion (extracellular to periplasm), encoded by WP_092567801.1.
- Trimethylamine N-oxide [extracellular space] ⇌ Trimethylamine N-oxide [periplasm]. Trimethylamine N-oxide transport via diffusion (extracellular to periplasm), encoded by WP_092567801.1.
- Trimethylamine [extracellular space] ⇌ Trimethylamine [periplasm]. Trimethylamine transport via diffusion (extracellular to periplasm), encoded by WP_092567801.1.
- Trehalose [extracellular space] ⇌ Trehalose [periplasm]. Trehalose transport via diffusion (extracellular to periplasm), encoded by WP_092567801.1.
- Thiosulfate [extracellular space] ⇌ Thiosulfate [periplasm]. Thiosulfate transport via diffusion (extracellular to periplasm), encoded by WP_092567801.1 or WP_092569917.1.
- Tetracycline [extracellular space] ⇌ Tetracycline [periplasm]. Tetracycline transport via diffusion (extracellular to periplasm), encoded by WP_092567801.1.
- L-Tyrosine [extracellular space] ⇌ L-Tyrosine [periplasm]. L-tyrosine transport via diffusion (extracellular to periplasm), encoded by WP_092567801.1.
- Urea [extracellular space] ⇌ Urea [periplasm]. Urea transport via diffusion (extracellular to periplasm), encoded by WP_092567801.1.
- L-Valine [extracellular space] ⇌ L-Valine [periplasm]. L-valine transport via diffusion (extracellular to periplasm), encoded by WP_092567801.1 or WP_092569917.1.
- Xanthine [extracellular space] ⇌ Xanthine [periplasm]. Xanthine transport via diffusion (extracellular to periplasm), encoded by WP_092567801.1.
- Xanthosine [extracellular space] ⇌ Xanthosine [periplasm]. Xanthosine transport via diffusion (extracellular to periplasm), encoded by WP_092567801.1.
- D-Xylose [extracellular space] ⇌ D-Xylose [periplasm]. D-xylose transport via diffusion (extracellular to periplasm), encoded by WP_092567801.1.
- Zinc [extracellular space] ⇌ Zinc [periplasm]. Zinc (Zn+2) transport via diffusion (extracellular to periplasm), encoded by WP_092567801.1 or WP_092569917.1.